Leukotriene B4 biosynthesis in Austrofundulus limnaeus

Class: Lipid metabolism. Proteins placed by automatic annotation (unreviewed entries).

Member: leukotriene-A4 hydrolase (EC 3.3.2.6). Genes: lta4h (A0A2I4AJS6)
  leukotriene A4 + H2O = leukotriene B4 [RHEA:22324]
